One subsystem of AGORA2 Spiroplasma culicicola AES 1, a genome-scale metabolic model of Spiroplasma culicicola AES 1, version 2.01: 13 reactions and 7 genes.

1. 1-deoxy-D-xylulose 5-phosphate synthase, EC 4.1.3.37
   Glyceraldehyde 3-phosphate + H+ + Pyruvate -> CO2 + 1-deoxy-D-xylulose 5-phosphate  (cytosol)
   Genes: SCULI_RS02925
   MetaNetX MNXR55306

2. 1-deoxy-D-xylulose reductoisomerase, reversible, EC 1.1.1.267
   1-deoxy-D-xylulose 5-phosphate + H+ + NADPH <-> 2-C-methyl-D-erythritol 4-phosphate + NADP+  (cytosol)
   Genes: SCULI_RS03775
   MetaNetX MNXR1818

3. 2-C-methyl-D-erythritol 4-phosphate cytidylyltransferase, EC 2.7.7.60
   2-C-methyl-D-erythritol 4-phosphate + CTP + H+ -> 4-(cytidine 5-diphospho)-2-C-methyl-D-erythritol + Diphosphate  (cytosol)
   Genes: SCULI_RS00105
   MetaNetX MNXR69431

4. 4-(cytidine 5-diphospho)-2-C-methyl-D-erythritol kinase, EC 2.7.1.148
   4-(cytidine 5-diphospho)-2-C-methyl-D-erythritol + ATP -> 2-phospho-4-(cytidine 5-diphospho)-2-C-methyl-D-erythritol + ADP + H+  (cytosol)
   Genes: SCULI_RS05385
   MetaNetX MNXR1102

5. 2-C-methyl-D-erythritol 2,4-cyclodiphosphate synthase, EC 4.6.1.12
   2-phospho-4-(cytidine 5-diphospho)-2-C-methyl-D-erythritol -> 2-C-methyl-D-erythritol 2,4-cyclodiphosphate + CMP  (cytosol)
   Genes: SCULI_RS05305
   MetaNetX MNXR3474

6. 2C-methyl-D-erythritol 2,4 cyclodiphosphate dehydratase, EC 1.17.7.1
   2-C-methyl-D-erythritol 2,4-cyclodiphosphate + NADH -> 1-hydroxy-2-methyl-2-(E)-butenyl 4-diphosphate + H2O + NAD+  (cytosol)
   Genes: SCULI_RS01580
   MetaNetX MNXR55700

7. 1-hydroxy-2-methyl-2-(E)-butenyl 4-diphosphate reductase (dmpp), EC 1.17.1.2
   1-hydroxy-2-methyl-2-(E)-butenyl 4-diphosphate + H+ + NADH -> Dimethylallyl diphosphate + H2O + NAD+  (cytosol)
   Genes: SCULI_RS03670
   MetaNetX MNXR68731

8. 4-hydroxy-3-methylbut-2-enyl diphosphate reductase (NADP), reversible, EC 1.17.1.2
   1-hydroxy-2-methyl-2-(E)-butenyl 4-diphosphate + H+ + NADPH <-> Dimethylallyl diphosphate + H2O + NADP+  (cytosol)
   Genes: SCULI_RS03670
   MetaNetX MNXR71767

9. 1-hydroxy-2-methyl-2-(E)-butenyl 4-diphosphate reductase (ipdp), EC 1.17.1.2
   1-hydroxy-2-methyl-2-(E)-butenyl 4-diphosphate + H+ + NADH -> H2O + Isopentenyl diphosphate + NAD+  (cytosol)
   Genes: SCULI_RS03670
   MetaNetX MNXR55660

10. all-trans-Heptaprenyltransferase, EC 2.5.1.90
   all-trans-Heptaprenyl diphosphate + Isopentenyl diphosphate -> all-trans-Octaprenyl diphosphate + Diphosphate  (cytosol)
   MetaNetX MNXR74518

11. trans-hexaprenyltranstransferase, EC 2.5.1.30
   all-trans-Hexaprenyl diphosphate + Isopentenyl diphosphate -> all-trans-Heptaprenyl diphosphate + Diphosphate  (cytosol)
   MetaNetX MNXR69238

12. Hexaprenyl-pyrophosphate-synthase, EC 2.5.1.83
   Farnesyl diphosphate + 3 Isopentenyl diphosphate -> all-trans-Hexaprenyl diphosphate + 3 Diphosphate  (cytosol)
   MetaNetX MNXR57406

13. isopentenyl-diphosphateNAD(P)+ oxidoreductase, EC 1.17.1.2
   1-hydroxy-2-methyl-2-(E)-butenyl 4-diphosphate + H+ + NADPH -> H2O + Isopentenyl diphosphate + NADP+  (cytosol)
   Genes: SCULI_RS03670
   MetaNetX MNXR57060

Genes: SCULI_RS05385, SCULI_RS03670, SCULI_RS03775, SCULI_RS02925, SCULI_RS01580, SCULI_RS05305, SCULI_RS00105

Subsystem: Terpenoid backbone biosynthesis